Organism: Mediterraneibacter faecis. Proteins placed by automatic annotation (unreviewed entries).

Sub-pathway: iminoaspartate from L-aspartate (oxidase route)
Step 1 of 1: L-aspartate oxidase (EC 1.4.3.16). Genes: GMD21_12415 (A0A844KI15)
  L-aspartate + O2 = iminosuccinate + H2O2 [RHEA:25876]

Sub-pathway: nicotinate D-ribonucleotide from nicotinate
Step 1 of 1: nicotinate phosphoribosyltransferase (EC 6.3.4.21). Genes: GMD21_13860 (A0A844KGT8)
  5-phospho-alpha-D-ribose 1-diphosphate + nicotinate + ATP + H2O = nicotinate beta-D-ribonucleotide + ADP + phosphate + diphosphate [RHEA:36163]

Sub-pathway: quinolinate from iminoaspartate
Step 1 of 1: quinolinate synthase (EC 2.5.1.72). Genes: nadA (GMD21_12410, A0A844KFN2)
  iminosuccinate + dihydroxyacetone phosphate = quinolinate + phosphate + 2 H2O + H(+) [RHEA:25888]

Sub-pathway: nicotinate D-ribonucleotide from quinolinate
Step 1 of 1: nicotinate-nucleotide diphosphorylase (carboxylating) (EC 2.4.2.19). Genes: nadC (GMD21_12420, A0A844KH99)
  nicotinate beta-D-ribonucleotide + CO2 + diphosphate = quinolinate + 5-phospho-alpha-D-ribose 1-diphosphate + 2 H(+) [RHEA:12733]

Sub-pathway: deamido-NAD(+) from nicotinate D-ribonucleotide
Step 1 of 1: nicotinate-nucleotide adenylyltransferase (EC 2.7.7.18). Genes: nadD (GMD21_00345, A0A844K8M7)
  nicotinate beta-D-ribonucleotide + ATP + H(+) = deamido-NAD(+) + diphosphate [RHEA:22860]

Sub-pathway: NAD(+) from deamido-NAD(+) (L-Gln route)
Step 1 of 1: NAD(+) synthase (glutamine-hydrolyzing) (EC 6.3.5.1). Genes: nadE (GMD21_13395, A0A844KJX3)
  deamido-NAD(+) + L-glutamine + ATP + H2O = L-glutamate + AMP + diphosphate + NAD(+) + H(+) [RHEA:24384]

Pathway: NAD(+) biosynthesis (cofactor biosynthesis) in Mediterraneibacter faecis.
